Organism: Colletotrichum chlorophyti. Proteins placed by automatic annotation (unreviewed entries).

Sub-pathway: D-ribose 5-phosphate from beta-D-ribopyranose
Step 2 of 2: ribokinase (EC 2.7.1.15). Genes: Ribokinase (CCHL11_00436, A0A1Q8RV11)
  D-ribose + ATP = D-ribose 5-phosphate + ADP + H(+) [RHEA:13697]

Pathway: D-ribose degradation (carbohydrate metabolism) in Colletotrichum chlorophyti.
